Target: A0A8I5ZRH9
Organism: Rattus norvegicus (translated from human by orthology)
Identifier: A0A8I5ZRH9

Regulation collected from pathway and interaction resources:
Signalling regulators without a cited paper, each inhibits A0A8I5ZRH9: A0A8I6AW38, LOC102553848 [Wang]